Organism: Prasinoderma coloniale
Source: MapMan bin assignment (PLAZA 5.0)

Genes assigned to this bin (1):
- PRCOL_00006500

MapMan bin: Vesicle trafficking > post-Golgi trafficking > vesicle tethering > HOPS/CORVET tethering complexes > HOPS-specific component VPS41/VAM2
Identifier: 22.3.4.9.6
Parent bin: Vesicle trafficking > post-Golgi trafficking > vesicle tethering > HOPS/CORVET tethering complexes
